A KEGG organism pathway
Organism: Corallococcus coralloides (Prokaryotes > Bacteria > Myxococcota > Corallococcus)
Genes are placed on KEGG's reference pathway by orthology. The organism may not use every step.

## Reaction sequence 1
1. D-Glucose 1-phosphate => dTDP-glucose. dTTP + D-Glucose 1-phosphate <=> Diphosphate + dTDP-glucose (R02328, EC 2.7.7.24). Catalysed by glucose-1-phosphate thymidylyltransferase: rfbA (COCOR_04813).
2. dTDP-glucose => dTDP-4-oxo-6-deoxy-D-glucose. dTDP-glucose <=> dTDP-4-oxo-6-deoxy-D-glucose + H2O (R06513, EC 4.2.1.46). Catalysed by dTDP-glucose 4,6-dehydratase: rmlB2 (COCOR_04536), rfbB (COCOR_04815).
3. dTDP-4-oxo-6-deoxy-D-glucose <=> dTDP-4-dehydro-beta-L-rhamnose (R06514, EC 5.1.3.13). Catalysed by dTDP-4-dehydrorhamnose 3,5-epimerase: rfbC (COCOR_04812).
4. dTDP-4-dehydro-beta-L-rhamnose => dTDP-L-rhamnose. dTDP-L-rhamnose + NADP+ <=> dTDP-4-dehydro-beta-L-rhamnose + NADPH + H+ (R02777, EC 1.1.1.133). Catalysed by dTDP-4-dehydrorhamnose reductase: spsK (COCOR_04814).

## Further reactions
dTDP-6-deoxy-beta-L-talose <=> dTDP-L-rhamnose (R10279, EC 5.1.3.25). Catalysed by dTDP-L-rhamnose 4-epimerase: galE2 (COCOR_01686).

## Compounds on the reference map, across all species
D-Glucose 1-phosphate; dTDP-4-dehydro-beta-L-rhamnose; dTDP-glucose; dTDP-6-deoxy-beta-L-talose; dTDP-L-rhamnose; dTDP-4-amino-4,6-dideoxy-D-glucose; dTDP-D-glucuronate; dTDP-3,4-dioxo-2,6-dideoxy-D-glucose; dTDP-D-fucose; dTDP-4-dimethylamino-4,6-dideoxy-5-C-methyl-D-allose; dTDP-4-oxo-5-C-methyl-L-rhamnose; dTDP-4-amino-4,6-dideoxy-5-C-methyl-D-allose; dTDP-4-oxo-6-deoxy-D-glucose; dTDP-3-oxo-6-deoxy-D-glucose; dTDP-3-oxo-4,6-dideoxy-D-glucose; dTDP-3-amino-3,4,6-trideoxy-D-glucose; dTDP-D-desosamine; dTDP-6-deoxy-D-allose; dTDP-3-methyl-4-oxo-2,6-dideoxy-L-allose; dTDP-L-mycarose; Maltol; dTDP-L-megosamine; dTDP-L-olivose; dTDP-L-oleandrose; dTDP-4-oxo-2,6-dideoxy-D-glucose; dTDP-3-amino-3,6-dideoxy-D-glucose; dTDP-4-oxo-6-deoxy-D-allose; dTDP-4-oxo-2,6-dideoxy-L-mannose; dTDP-4-oxo-2,6-dideoxy-D-allose; dTDP-D-mycaminose; dTDP-3-amino-2,3,6-trideoxy-4-keto-D-glucose; dTDP-5-dimethyl-L-lyxose; dTDP-3-oxo-2,6-dideoxy-D-glucose; dTDP-2,6-dideoxy-D-kanosamine; dTDP-D-angolosamine; dTDP-4-oxo-2,3,6-trideoxy-D-glucose; dTDP-4-amino-2,3,4,6-tetradeoxy-D-glucose; dTDP-D-forosamine; dTDP-3-methyl-4-oxo-2,6-dideoxy-D-glucose; dTDP-3-amino-3,6-dideoxy-alpha-D-galactopyranose; dTDP-3-dimethylamino-3,6-dideoxy-alpha-D-galactopyranose; dTDP-3-dehydro-6-deoxy-alpha-D-galactopyranose; dTDP-3-acetamido-3,6-dideoxy-alpha-D-galactopyranose; dTDP-alpha-D-fucofuranose; dTDP-3-O-methyl-4-oxo-2,6-dideoxy-L-mannose; dTDP-3-N,N-dimethylamino-2,3,6-trideoxy-4-keto-D-glucose; dTDP-3-N,N-dimethylamino-4-oxo-2,3,6-trideoxy-L-allose; dTDP-4-hydroxyamino-4,6-dideoxy-alpha-D-glucose; dTDP-4-deoxy-4-thio-alpha-D-digitoxose; dTDP-3-O-methyl-beta-L-rhamnose; dTDP-4-oxo-alpha-D-xylose; dTDP-4-oxo-2-deoxy-alpha-D-pentos-2-ene; dTDP-4-oxo-2-deoxy-beta-L-xylose; dTDP-4-amino-2,4-dideoxy-beta-L-xylose; dTDP-4-methylamino-2,4-dideoxy-beta-L-xylose; dTDP-4-ethylamino-3-O-methyl-2,4-dideoxy-L-threo-pentopyranose; dTDP-3-methyl-4-oxo-alpha-D-ribopyranose; dTDP-madurosamine

Name of this pathway: Polyketide sugar unit biosynthesis - Corallococcus coralloides
KEGG pathway ccx00523
Class: Metabolism > Metabolism of terpenoids and polyketides

## Modules complete in this genome
dTDP-L-Rha biosynthesis, Glc-1P => dTDP-L-Rha (M00793)

## Related pathways
Novobiocin biosynthesis; Amino sugar and nucleotide sugar metabolism; Streptomycin biosynthesis
